[NiFe] hydrogenase maturation in Sphaerisporangium rubeum

Class: Protein modification. Proteins placed by automatic annotation (unreviewed entries).

Member. Genes: BJ992_000496 (A0A7X0M4A3)
  C-terminal L-cysteinyl-[HypE protein] + carbamoyl phosphate + ATP + H2O = C-terminal S-carboxamide-L-cysteinyl-[HypE protein] + AMP + phosphate + diphosphate + H(+) [RHEA:55636]
